A KEGG organism pathway
Organism: Corynebacterium casei (Prokaryotes > Bacteria > Actinomycetota > Corynebacterium)
The steps and any description are KEGG's general ones. This genome's genes are matched to them by orthology.

[Reaction sequence 1]
Step 1: Pyruvate => (S)-2-Acetolactate. (S)-2-Acetolactate + CO2 <=> 2 Pyruvate (R00226, EC 2.2.1.6). Catalysed by acetolactate synthase I/II/III large subunit: CCASEI_04050, CCASEI_08360, CCASEI_12235; acetolactate synthase I/III small subunit: ilvH (CCASEI_08355).
Step 2: (S)-2-Acetolactate <=> 3-Hydroxy-3-methyl-2-oxobutanoic acid (R05071, EC 1.1.1.86). Catalysed by ketol-acid reductoisomerase: CCASEI_08350.
Step 3: 3-Hydroxy-3-methyl-2-oxobutanoic acid <=> (R)-2,3-Dihydroxy-3-methylbutanoate. (R)-2,3-Dihydroxy-3-methylbutanoate + NADP+ <=> 3-Hydroxy-3-methyl-2-oxobutanoic acid + NADPH + H+ (R04440, EC 1.1.1.86). Catalysed by ketol-acid reductoisomerase: CCASEI_08350.
Alternative to steps 2-3: (S)-2-Acetolactate => (R)-2,3-Dihydroxy-3-methylbutanoate. (R)-2,3-Dihydroxy-3-methylbutanoate + NADP+ <=> (S)-2-Acetolactate + NADPH + H+ (R04439, EC 1.1.1.86). Catalysed by ketol-acid reductoisomerase: CCASEI_08350.
Step 4: (R)-2,3-Dihydroxy-3-methylbutanoate => 3-Methyl-2-oxobutanoic acid. (R)-2,3-Dihydroxy-3-methylbutanoate <=> 3-Methyl-2-oxobutanoic acid + H2O (R04441, EC 4.2.1.9). Catalysed by dihydroxy-acid dehydratase: CCASEI_08370.
Step 5: 3-Methyl-2-oxobutanoic acid => L-Valine. L-Valine + 2-Oxoglutarate <=> 3-Methyl-2-oxobutanoic acid + L-Glutamate (R01214, EC 2.6.1.42). Catalysed by branched-chain amino acid aminotransferase: CCASEI_05335.
Step 6: New starting compound: 2-Oxobutanoate => (S)-2-Aceto-2-hydroxybutanoate. Pyruvate + 2-Oxobutanoate <=> (S)-2-Aceto-2-hydroxybutanoate + CO2 (R08648, EC 2.2.1.6). Catalysed by acetolactate synthase I/II/III large subunit: CCASEI_04050, CCASEI_08360, CCASEI_12235; acetolactate synthase I/III small subunit: ilvH.
Step 7: (S)-2-Aceto-2-hydroxybutanoate <=> (R)-3-Hydroxy-3-methyl-2-oxopentanoate (R05069, EC 1.1.1.86). Catalysed by ketol-acid reductoisomerase: CCASEI_08350.
Step 8: (R)-3-Hydroxy-3-methyl-2-oxopentanoate <=> (R)-2,3-Dihydroxy-3-methylpentanoate. (R)-2,3-Dihydroxy-3-methylpentanoate + NADP+ <=> (R)-3-Hydroxy-3-methyl-2-oxopentanoate + NADPH + H+ (R05068, EC 1.1.1.86). Catalysed by ketol-acid reductoisomerase: CCASEI_08350.
Step 9: (R)-2,3-Dihydroxy-3-methylpentanoate => (S)-3-Methyl-2-oxopentanoic acid. (R)-2,3-Dihydroxy-3-methylpentanoate <=> (S)-3-Methyl-2-oxopentanoic acid + H2O (R05070, EC 4.2.1.9). Catalysed by dihydroxy-acid dehydratase: CCASEI_08370.
Step 10: (S)-3-Methyl-2-oxopentanoic acid => L-Isoleucine. L-Isoleucine + 2-Oxoglutarate <=> (S)-3-Methyl-2-oxopentanoic acid + L-Glutamate (R02199, EC 2.6.1.42). Catalysed by branched-chain amino acid aminotransferase: CCASEI_05335.

[Reaction sequence 2]
Step 1: 3-Methyl-2-oxobutanoic acid + Acetyl-CoA => alpha-Isopropylmalate. alpha-Isopropylmalate + CoA <=> Acetyl-CoA + 3-Methyl-2-oxobutanoic acid + H2O (R01213, EC 2.3.3.13). Catalysed by 2-isopropylmalate synthase: CCASEI_01685.
Step 2: alpha-Isopropylmalate <=> (2R,3S)-3-Isopropylmalate. alpha-Isopropylmalate <=> 2-Isopropylmaleate + H2O (R03968, EC 4.2.1.33). Catalysed by 3-isopropylmalate/(R)-2-methylmalate dehydratase large subunit: CCASEI_08060; 3-isopropylmalate/(R)-2-methylmalate dehydratase small subunit: CCASEI_08055. Then: (2R,3S)-3-Isopropylmalate <=> 2-Isopropylmaleate + H2O (R04001, EC 4.2.1.33). Catalysed by 3-isopropylmalate/(R)-2-methylmalate dehydratase large subunit: CCASEI_08060; 3-isopropylmalate/(R)-2-methylmalate dehydratase small subunit: CCASEI_08055.
Step 3: (2R,3S)-3-Isopropylmalate => 4-Methyl-2-oxopentanoate. (2R,3S)-3-Isopropylmalate + NAD+ <=> (2S)-2-Isopropyl-3-oxosuccinate + NADH + H+ (R04426, EC 1.1.1.85). Catalysed by 3-isopropylmalate dehydrogenase: CCASEI_08325. Then: 4-Methyl-2-oxopentanoate + CO2 <=> (2S)-2-Isopropyl-3-oxosuccinate (R01652). Non-enzymatic.

[Reaction sequence 3 (genes listed for only part of it)]
Step 1: Pyruvate => (R)-2-Methylmalate. Reaction R07399. No gene is listed for this step.
Step 2: (R)-2-Methylmalate => 2-Methylmaleate. (R)-2-Methylmalate <=> 2-Methylmaleate + H2O (R03896, EC 4.2.1.35). Catalysed by 3-isopropylmalate/(R)-2-methylmalate dehydratase large subunit: CCASEI_08060; 3-isopropylmalate/(R)-2-methylmalate dehydratase small subunit: CCASEI_08055.
Step 3: 2-Methylmaleate => D-erythro-3-Methylmalate. 2-Methylmaleate + H2O <=> D-erythro-3-Methylmalate (R03898, EC 4.2.1.35). Catalysed by 3-isopropylmalate/(R)-2-methylmalate dehydratase large subunit: CCASEI_08060; 3-isopropylmalate/(R)-2-methylmalate dehydratase small subunit: CCASEI_08055.
Step 4: D-erythro-3-Methylmalate => 2-Oxobutanoate. 2-Oxobutanoate + CO2 + NADH + H+ <=> D-erythro-3-Methylmalate + NAD+ (R00994, EC 1.1.1.85). Catalysed by 3-isopropylmalate dehydrogenase: CCASEI_08325.

[Further reactions]
L-Threonine => 2-Oxobutanoate. L-Threonine <=> 2-Oxobutanoate + Ammonia (R00996, EC 4.3.1.19). Catalysed by threonine dehydratase: CCASEI_05665.
3-Methyl-2-oxobutanoic acid <=> L-Valine. L-Valine + Pyruvate <=> 3-Methyl-2-oxobutanoic acid + L-Alanine (R01215, EC 2.6.1.66). Catalysed by alanine-synthesizing transaminase: CCASEI_13000.
L-Leucine <=> 4-Methyl-2-oxopentanoate. L-Leucine + 2-Oxoglutarate <=> 4-Methyl-2-oxopentanoate + L-Glutamate (R01090, EC 2.6.1.42). Catalysed by branched-chain amino acid aminotransferase: CCASEI_05335.

[Compounds on the reference map, across all species]
Pyruvate; Acetyl-CoA; 2-Oxobutanoate; L-Leucine; 3-Methyl-2-oxobutanoic acid; L-Valine; L-Threonine; 4-Methyl-2-oxopentanoate; L-Isoleucine; (S)-3-Methyl-2-oxopentanoic acid; 2-Methylmaleate; alpha-Isopropylmalate; (R)-2-Methylmalate; 2-Isopropylmaleate; 3-Hydroxy-3-methyl-2-oxobutanoic acid; (2S)-2-Isopropyl-3-oxosuccinate; (R)-2,3-Dihydroxy-3-methylbutanoate; (2R,3S)-3-Isopropylmalate; (S)-2-Aceto-2-hydroxybutanoate; (R)-2,3-Dihydroxy-3-methylpentanoate; (S)-2-Acetolactate; D-erythro-3-Methylmalate; (R)-3-Hydroxy-3-methyl-2-oxopentanoate

Name of this pathway: Valine, leucine and isoleucine biosynthesis - Corynebacterium casei
KEGG pathway ccg00290
Class: Metabolism > Amino acid metabolism

[Modules complete in this genome]
Valine/isoleucine biosynthesis, pyruvate => valine / 2-oxobutanoate => isoleucine (M00019)
Isoleucine biosynthesis, threonine => 2-oxobutanoate => isoleucine (M00570)
Leucine biosynthesis, 2-oxoisovalerate => 2-oxoisocaproate (M00432)

[Related pathways]
Glycine, serine and threonine metabolism; Valine, leucine and isoleucine degradation; Pyruvate metabolism
